MapMan bin: Cellular respiration > oxidative phosphorylation
Species: Daucus carota
Database: MapMan bin assignment (PLAZA 5.0)
Identifier: 2.4
Parent bin: Cellular respiration
Child terms with annotated genes: Cellular respiration > oxidative phosphorylation > NADH dehydrogenase complex (52); Cellular respiration > oxidative phosphorylation > alternative NAD(P)H dehydrogenase activities (13); Cellular respiration > oxidative phosphorylation > cytochrome c reductase complex (16); Cellular respiration > oxidative phosphorylation > cytochrome c (11); Cellular respiration > oxidative phosphorylation > cytochrome c oxidase complex (28); Cellular respiration > oxidative phosphorylation > ATP synthase complex (26)

Cellular respiration > oxidative phosphorylation > NADH dehydrogenase complex (52):
DCAR_001258, DCAR_001733, DCAR_002434, DCAR_002637, DCAR_004357, DCAR_004694, DCAR_005307, DCAR_005402, DCAR_007011, DCAR_007723, DCAR_009010, DCAR_010342, DCAR_010652, DCAR_011037, DCAR_011353, DCAR_012818, DCAR_013214, DCAR_013570, DCAR_013903, DCAR_014159, DCAR_015141, DCAR_016635, DCAR_016755, DCAR_017304, DCAR_018191,
DCAR_018446, DCAR_019791, DCAR_020275, DCAR_022476, DCAR_022973, DCAR_023961, DCAR_024095, DCAR_025264, DCAR_025436, DCAR_025811, DCAR_025955, DCAR_027069, DCAR_027363, DCAR_027789, DCAR_029715, DCAR_030570, DCAR_031187, DCAR_031202, DCAR_031657, DCAR_032222, DCAR_032432, DCAR_032435, DCAR_032437, DCAR_032439, DCAR_032449,
DCAR_032454, DCAR_032460

Cellular respiration > oxidative phosphorylation > alternative NAD(P)H dehydrogenase activities (13):
DCAR_015461, DCAR_012979, DCAR_018950, DCAR_004134, DCAR_028361, DCAR_029210, DCAR_028133, DCAR_021859, DCAR_018735, DCAR_018939, DCAR_019198, DCAR_008071, DCAR_013180

Cellular respiration > oxidative phosphorylation > cytochrome c reductase complex (16):
- DCAR_001595
- DCAR_003029
- DCAR_005653
- DCAR_011045
- DCAR_011303
- DCAR_014467
- DCAR_014662
- DCAR_018042
- DCAR_018583
- DCAR_021818
- DCAR_022720
- DCAR_023068
- DCAR_023806
- DCAR_028640
- DCAR_029199
- DCAR_032458

Cellular respiration > oxidative phosphorylation > cytochrome c (11):
- DCAR_004797
- DCAR_014742
- DCAR_014818
- DCAR_016208
- DCAR_023065
- DCAR_031805
- DCAR_032038
- DCAR_032429
- DCAR_032431
- DCAR_032445
- DCAR_032453

Cellular respiration > oxidative phosphorylation > cytochrome c oxidase complex (28):
DCAR_002894, DCAR_003540, DCAR_005044, DCAR_009578, DCAR_012353, DCAR_013105, DCAR_013768, DCAR_014232, DCAR_014723, DCAR_015398, DCAR_016552, DCAR_017140, DCAR_017937, DCAR_018297, DCAR_020002, DCAR_021459, DCAR_021553, DCAR_021711, DCAR_025183, DCAR_025477, DCAR_025479, DCAR_025480, DCAR_025838, DCAR_026339, DCAR_027702,
DCAR_032446, DCAR_032452, DCAR_032457

Cellular respiration > oxidative phosphorylation > ATP synthase complex (26):
- DCAR_000793
- DCAR_002146
- DCAR_004027
- DCAR_004441
- DCAR_005435
- DCAR_006337
- DCAR_007668
- DCAR_007975
- DCAR_011999
- DCAR_012000
- DCAR_015188
- DCAR_015495
- DCAR_015561
- DCAR_018836
- DCAR_021725
- DCAR_021752
- DCAR_023345
- DCAR_025032
- DCAR_025888
- DCAR_026760
- DCAR_027656
- DCAR_028627
- DCAR_030187
- DCAR_032428
- DCAR_032438
- DCAR_032459
